Alpha-ribazole biosynthesis in Micromonospora arborensis

Class: Nucleoside biosynthesis. Proteins placed by automatic annotation (unreviewed entries).

Sub-pathway: alpha-ribazole from 5,6-dimethylbenzimidazole
Step 1 of 2: nicotinate-nucleotide--dimethylbenzimidazole phosphoribosyltransferase (EC 2.4.2.21). Genes: cobT (C7C45_26400, A0A318NGL7)
  5,6-dimethylbenzimidazole + nicotinate beta-D-ribonucleotide = alpha-ribazole 5'-phosphate + nicotinate + H(+) [RHEA:11196]
